Pathway: Glycerolipid metabolism - Sulfonitrofixus jiaomeiensis
KEGG pathway sji00561
Organism: Sulfonitrofixus jiaomeiensis (Prokaryotes > Bacteria > Campylobacterota > Sulfonitrofixus)
The steps and any description are KEGG's general ones. This genome's genes are matched to them by orthology.
Only part of this genome's gene assignments is listed here.
Class: Metabolism > Lipid metabolism

## Reactions
* 1-Acyl-sn-glycerol 3-phosphate => Phosphatidate. Phosphatidate + CoA <=> 1-Acyl-sn-glycerol 3-phosphate + Acyl-CoA (R02241, EC 2.3.1.51). Catalysed by 1-acyl-sn-glycerol-3-phosphate acyltransferase: WCY20_10380.
* Acyl-[acyl-carrier protein] => Acyl phosphate. Acyl-[acyl-carrier protein] + Orthophosphate <=> Acyl phosphate + Acyl-carrier protein (R12240, EC 2.3.1.274). Catalysed by phosphate acyltransferase: plsX (WCY20_02755).
